Organism: Desulfofundulus thermosubterraneus DSM 16057. Proteins placed by automatic annotation (unreviewed entries).

Member: phosphate propanoyltransferase (EC 2.3.1.222). Genes: SAMN02745219_01026 (A0A1M6DWC4)
  propanoyl-CoA + phosphate = propanoyl phosphate + CoA [RHEA:28046]

Pathway: 1,2-propanediol degradation (polyol metabolism) in Desulfofundulus thermosubterraneus DSM 16057.
